Cysteine and methionine metabolism in Faecalicatena orotica (metagenomic species pangenome msp_1948)
Subsystem of Gut microbiome atlas model msp_1948, a genome-scale metabolic model of Faecalicatena orotica (metagenomic species pangenome msp_1948). It holds 24 reactions.
The model file names no subsystems; reactions are grouped by the subsystem or pathway that their identifiers have in BiGG, VMH, KEGG or MetaCyc, so a group may be only a fragment of its pathway.

1. S-Adenosyl-L-homocysteine homocysteinylribohydrolase (rxn00143), EC 3.2.2.9
   H2O + S-Adenosyl-homocysteine <=> Adenine + S-Ribosylhomocysteine  (cytosol)

2. Methylthioadenosine methylthioribohydrolase (rxn01021), EC 3.2.2.16, 3.2.2.9
   H2O + 5-Methylthioadenosine <=> Adenine + 5-Methylthio-D-ribose  (cytosol)

3. 5'-Methylthioadenosine:orthophosphate (rxn01022), EC 2.4.2.28
   Phosphate + H+ + 5-Methylthioadenosine <=> Adenine + methylthioribose-1-phosphate  (cytosol)

4. 5-Methylthio-5-deoxy-D-ribose-1-phosphate ketol-isomerase (rxn03057), EC 5.3.1.23
   methylthioribose-1-phosphate <=> methylthioribulose-1-phosphate  (cytosol)

5. S-Methyl-5-thio-D-ribulose-1-phosphate hydro-lyase (rxn05104), EC 4.2.1.109
   methylthioribulose-1-phosphate => H2O + 2,3-diketo5-methylthio-1-phosphopentane  (cytosol)

6. serine O-acetyltransferase (rxn00423), EC 2.3.1.30
   Acetyl-CoA + L-Serine => CoA + O-Acetyl-L-serine  (cytosol)

7. O3-Acetyl-L-serine acetate-lyase (adding hydrogen sulfide) (rxn00649), EC 2.5.1.47, 2.5.1.65, 4.2.99.8
   H2S + O-Acetyl-L-serine => Acetate + H+ + L-Cysteine  (cytosol)

8. O-Acetyl-L-homoserine succinate-lyase (adding cysteine) (rxn02302), EC 2.5.1.49, 4.2.99.9
   L-Cysteine + O-Acetyl-L-homoserine <=> Acetate + Cystathionine  (cytosol)

9. L-Cysteine L-homocysteine-lyase (deaminating) (rxn00566), EC 4.1.99.1, 4.4.1.1, 4.4.1.8
   H2O + L-Cysteine => NH3 + Pyruvate + H2S  (cytosol)

10. L-Cystine Lysteine-lyase (deaminating) (rxn01735), EC 4.4.1.1, 4.4.1.8
   H2O + L-Cystine <=> NH3 + Pyruvate + Thiocysteine  (cytosol)

11. O-Acetyl-L-homoserine acetate-lyase (adding methanethiol) (rxn00952), EC 2.5.1.49, 4.2.99.8, 4.2.99.10
   H2S + O-Acetyl-L-homoserine => Acetate + H+ + Homocysteine  (cytosol)

12. 5-Methyltetrahydrofolate:L-homocysteine S-methyltransferase (rxn00693), EC 2.1.1.13, 2.1.1.14
   5-Methyltetrahydrofolate + Homocysteine => L-Methionine + Tetrahydrofolate  (cytosol)

13. ATP:L-methione S-adenosyltransferase (rxn00126), EC 2.5.1.6
   H2O + ATP + L-Methionine <=> Phosphate + PPi + S-Adenosyl-L-methionine  (cytosol)

14. S-Adenosyl-L-methionine carboxy-lyase (rxn00127), EC 4.1.1.50
   S-Adenosyl-L-methionine + H+ => CO2 + S-Adenosylmethioninamine  (cytosol)

15. S-Adenosylmethioninamine:putrescine 3-aminopropyltransferase (rxn01406), EC 2.5.1.16
   Putrescine + S-Adenosylmethioninamine => H+ + 5-Methylthioadenosine + Spermidine  (cytosol)

16. S-Adenosylmethioninamine:putrescine 3-aminopropyltransferase (rxn02061), EC 2.5.1.16, 2.5.1.22
   Spermidine + S-Adenosylmethioninamine => H+ + 5-Methylthioadenosine + Spermine  (cytosol)

17. L-Methionine methanethiol-lyase (deaminating) (rxn00456), EC 4.4.1.11
   H2O + L-Methionine <=> NH3 + 2-Oxobutyrate + MTTL  (cytosol)

18. L-Cysteine:oxygen oxidoreductase (rxn00645), EC 1.13.11.20
   O2 + L-Cysteine => H+ + 3-Sulfinoalanine  (cytosol)

19. L-Cysteine:2-oxoglutarate aminotransferase (rxn00647), EC 2.6.1.3, 2.6.1.1
   2-Oxoglutarate + L-Cysteine <=> L-Glutamate + Mercaptopyruvate  (cytosol)

20. L-Cysteate:2-oxoglutarate aminotransferase (rxn01757), EC 2.6.1.1
   2-Oxoglutarate + L-Cysteate <=> L-Glutamate + 3-Sulfopyruvate  (cytosol)

21. 3-Sulfino-L-alanine:2-oxoglutarate aminotransferase (rxn01906), EC 2.6.1.1
   L-Glutamate + 3-Sulfinopyruvate => 2-Oxoglutarate + 3-Sulfinoalanine  (cytosol)

22. 3-Mercaptolactate:NAD+ oxidoreductase (rxn02228), EC 1.1.1.27
   NADH + H+ + Mercaptopyruvate => NAD + 3-Mercaptolactate  (cytosol)

23. O-Acetyl-L-homoserine acetate-lyase (adding methanethiol) (rxn06078), EC 2.5.1.49
   H2S2O3 + O-Acetyl-L-homoserine + trdrd => Acetate + Sulfite + Homocysteine + trdox  (cytosol)

24. L-cysteate bisulfite-lyase (deaminating) (rxn07450), EC 4.4.1.25
   H2O + L-Cysteate => NH3 + Pyruvate + Sulfite  (cytosol)